Thiamine biosynthesis

Organism: Oryza rufipogon
Source: Plant Reactome R-ORU-1119629; GO: thiamine biosynthetic process (GO:0009228)

Inferred computationally, by protein orthology, from the curated rice pathway; names of forms and residue numbers follow that pathway's proteins.

Part of: Cofactor biosyntheses

Steps, following the curated links (steps without a link are placed after those that make their inputs):

Reaction 1: phosphomethylpyrimidine kinase
hydroxymethylpyrimidine phosphate + ATP → 4-amino-5-hydroxymethyl-2-methylpyrimidine-pyrophosphate + ADP
Takes place in: cytosol
Catalyst: ORUFI12G06000, phosphomethylpyrimidine kinase activity (EC 2.7.4.7)
Where:
  hydroxymethylpyrimidine phosphate = 4-amino-2-methyl-5-phosphooxymethylpyrimidine
  4-amino-5-hydroxymethyl-2-methylpyrimidine-pyrophosphate = 4-amino-2-methyl-5-diphosphooxymethylpyrimidine
Followed by: step 2

Reaction 2: thiamine-phosphate diphosphorylase
4-methyl-5-(beta-hydroxyethyl)thiazole phosphate + 4-amino-5-hydroxymethyl-2-methylpyrimidine-pyrophosphate → TMP + PPi
Takes place in: cytosol
Catalyst: ORUFI12G06000, thiamine-phosphate diphosphorylase activity (EC 2.5.1.3)
Where:
  4-methyl-5-(beta-hydroxyethyl)thiazole phosphate = 4-methyl-5-(2-phosphonooxyethyl)thiazole
  TMP = thiamine(1+) monophosphate

Reaction 3: 1-deoxy-D-xylulose-5-phosphate synthase
D-glyceraldehyde-3-phosphate + PYR → 1-deoxy-D-xylulose 5-phosphate + CO2
Takes place in: cytosol
Catalyst: 1-deoxy-D-xylulose-5-phosphate synthase, 1-deoxy-D-xylulose-5-phosphate synthase activity (EC 2.2.1.7)
Where:
  D-glyceraldehyde-3-phosphate = glyceraldehyde 3-phosphate
  PYR = pyruvate
  1-deoxy-D-xylulose-5-phosphate synthase = any of ORUFI05G17360, ORUFI07G05750, ORUFI06G02780
Leads on, in another pathway, to: 2-C-methyl-D-erythritol-4-phosphate+NADP+->1-deoxy-D-xylulose 5-phosphate+NADPH (in Methylerythritol phosphate pathway)

Members (4): ORUFI05G17360, ORUFI06G02780, ORUFI07G05750, ORUFI12G06000